Tetrahydrofolate interconversion in Lentimicrobium saccharophilum

Class: One-carbon metabolism. Proteins placed by automatic annotation (unreviewed entries).

Member: glycine hydroxymethyltransferase (EC 2.1.2.1). Genes: glyA (TBC1_111717, A0A0S7C318)
  (6R)-5,10-methylene-5,6,7,8-tetrahydrofolate + glycine + H2O = (6S)-5,6,7,8-tetrahydrofolate + L-serine [RHEA:15481]
Member: methylenetetrahydrofolate reductase (NADH) (EC 1.5.1.54); methylenetetrahydrofolate reductase [NAD(P)H] (EC 1.5.1.20). Genes: TBC1_111474 (A0A0S7C2E0)
  (6S)-5-methyl-5,6,7,8-tetrahydrofolate + NAD(+) = (6R)-5,10-methylene-5,6,7,8-tetrahydrofolate + NADH + H(+) [RHEA:19821]
Member: methylenetetrahydrofolate dehydrogenase (NADP(+)) (EC 1.5.1.5); methenyltetrahydrofolate cyclohydrolase (EC 3.5.4.9). Genes: folD (TBC1_12514, A0A0S7C6Y4)
  (6R)-5,10-methylene-5,6,7,8-tetrahydrofolate + NADP(+) = (6R)-5,10-methenyltetrahydrofolate + NADPH [RHEA:22812]
  (6R)-5,10-methenyltetrahydrofolate + H2O = (6R)-10-formyltetrahydrofolate + H(+) [RHEA:23700]
